Pathway: Bacterial chemotaxis - Sinorhizobium americanum
KEGG pathway same02030
Organism: Sinorhizobium americanum (Prokaryotes > Bacteria > Alphaproteobacteria > Sinorhizobium)
The steps and any description are KEGG's general ones. This genome's genes are matched to them by orthology.
Class: Cellular Processes > Cell motility

Interactions and regulation (reference wiring, genes placed by orthology)
  Key: -> activation, -| inhibition, => induced expression, =| repressed expression, --- binding, -+- dissociation, ..> indirect effect, -/- lost interaction, ... state change.
  cheA -> cheY/SAMCFNEI73_Ch3125 [cheY]; cheB/cheR (phosphorylation)
  cheB/cheR -> mcpA group (mcpA, mcpE, SAMCFNEI73_Ch0714 [mcp], SAMCFNEI73_Ch2439 [mcp], SAMCFNEI73_Ch2965 [mcp]) (demethylation, inhibition)
  mcpA group -> the complex of cheW/SAMCFNEI73_Ch2966 [cheW] + cheA
  cheY/SAMCFNEI73_Ch3125 [cheY] ..> the complex of fliN + fliM + fliG
  the complex of fliN + fliM + fliG ..> the complex of motA + motB
  cheD -> mcpA group
  cheR -> mcpA group (methylation, inhibition)
  fliN -| cheY/SAMCFNEI73_Ch3125 [cheY] (dephosphorylation)
  D-Ribose -> rbsB group (rbsB, SAMCFNEI73_Ch0020 [rbsB], SAMCFNEI73_pA0157 [rbsB], SAMCFNEI73_pB0462 [rbsB], SAMCFNEI73_pC0120 [rbsB], SAMCFNEI73_pC0286 [rbsB], SAMCFNEI73_pC1104 [rbsB], SAMCFNEI73_pC2016 [rbsB])
  Dipeptide -> dppA

Genes
  mcpA (SAMCFNEI73_Ch0427): chemoreceptor McpA [K03406]
  mcpA (SAMCFNEI73_Ch0458): chemoreceptor McpA [K03406]
  mcpE (SAMCFNEI73_Ch0640): chemoreceptor McpE [K03406]
  SAMCFNEI73_Ch0714: chemoreceptor y4fA [K03406]
  mcpA (SAMCFNEI73_Ch0923): chemoreceptor McpA [K03406]
  mcpA (SAMCFNEI73_Ch2091): chemoreceptor McpA [K03406]
  mcpA (SAMCFNEI73_Ch2127): chemoreceptor McpA [K03406]
  SAMCFNEI73_Ch2439: chemoreceptor y4fA [K03406]
  mcpA (SAMCFNEI73_Ch2572): chemoreceptor McpA [K03406]
  SAMCFNEI73_Ch2965: methyl-accepting chemotaxis AlkN [K03406]
  mcpA (SAMCFNEI73_Ch3451): chemoreceptor McpA [K03406]
  mcpA (SAMCFNEI73_pB0439): chemoreceptor McpA [K03406]
  mcpA (SAMCFNEI73_pC0097): chemoreceptor McpA [K03406]
  mcpA (SAMCFNEI73_pC0101): chemoreceptor McpA [K03406]
  mcpA (SAMCFNEI73_pC1237): chemoreceptor McpA [K03406]
  mcpA (SAMCFNEI73_pC1324): chemoreceptor McpA [K03406]
  SAMCFNEI73_Ch0020: periplasmic binding protein/LacI transcriptional regulator [K10439]
  rbsB (SAMCFNEI73_Ch2117): HTH-type transcriptional repressor purR Purine nucleotide synthesis repressor, Pur regulon repressor [K10439]
  SAMCFNEI73_pA0157: ABC transporter periplasmic-binding protein y4mI precursor [K10439]
  SAMCFNEI73_pB0462: sugar ABC transporter substrate-binding protein [K10439]
  rbsB (SAMCFNEI73_pC0033): D-ribose-binding periplasmic protein [K10439]
  SAMCFNEI73_pC0120: sugar ABC transporter substrate-binding protein [K10439]
  SAMCFNEI73_pC0286: ribose ABC transporter substrate binding protein [K10439]
  rbsB (SAMCFNEI73_pC0462): ABC ribose transporter substrate-binding protein [K10439]
  SAMCFNEI73_pC1104: sugar ABC transporter periplasmic sugar-binding protein [K10439]
  rbsB (SAMCFNEI73_pC1936): D-ribose-binding protein RbsB [K10439]
  SAMCFNEI73_pC2016: ribose ABC transporter substrate-binding protein [K10439]
  dppA (SAMCFNEI73_Ch0762): periplasmic dipeptide transport protein DppA [K12368]
  cheA (SAMCFNEI73_Ch0643): chemotaxis protein CheA [K03407; EC 2.7.13.3]
  cheA (SAMCFNEI73_Ch2964): chemotaxis protein CheA [K03407; EC 2.7.13.3]
  cheW (SAMCFNEI73_Ch0644): chemotaxis protein CheW [K03408]
  cheW (SAMCFNEI73_Ch2438): chemotaxis protein CheW [K03408]
  SAMCFNEI73_Ch2966: chemotaxis signal transduction protein [K03408]
  cheW (SAMCFNEI73_Ch3450): chemotaxis protein CheW [K03408]
  cheY (SAMCFNEI73_Ch0642): two-component response regulator receiver protein [K03413]
  cheY (SAMCFNEI73_Ch0647): chemotaxis regulator protein CheY-like [K03413]
  SAMCFNEI73_Ch3125: two-component response regulator protein [K03413]
  cheB (SAMCFNEI73_Ch0166): chemotaxis response regulator protein-glutamate methylesterase CheB [K03412; EC 3.1.1.61, 3.5.1.44]
  cheB (SAMCFNEI73_Ch0646): chemotaxis response regulator protein-glutamate methylesterase of group 1 operon [K03412; EC 3.1.1.61, 3.5.1.44]
  cheB (SAMCFNEI73_Ch2963): chemotaxis response regulator protein-glutamate methylesterase [K03412; EC 3.1.1.61, 3.5.1.44]
  cheR (SAMCFNEI73_Ch0167): chemotaxis protein methyltransferase CheR [K13924; EC 2.1.1.80, 3.1.1.61]
  cheD (SAMCFNEI73_Ch0648): chemotaxis protein CheD [K03411; EC 3.5.1.44]
  cheR (SAMCFNEI73_Ch0645): chemotaxis protein methyltransferase CheR [K00575; EC 2.1.1.80]
  cheR (SAMCFNEI73_Ch2967): chemotaxis protein methyltransferase CheR [K00575; EC 2.1.1.80]
  fliG (SAMCFNEI73_Ch0656): flagellar motor switch protein FliG [K02410]
  fliM (SAMCFNEI73_Ch0658): flagellar motor switch protein FliM [K02416]
  fliN (SAMCFNEI73_Ch0657): flagellar motor switch protein FliN [K02417]
  motA (SAMCFNEI73_Ch0659): motility protein [K02556]
  motB (SAMCFNEI73_Ch0679): chemotaxis protein motility protein [K02557]
